L-methionine biosynthesis via salvage pathway in Shimia isoporae

Class: Amino-acid biosynthesis. Proteins placed by automatic annotation (unreviewed entries).

Sub-pathway: S-methyl-5-thio-alpha-D-ribose 1-phosphate from S-methyl-5'-thioadenosine (phosphorylase route)
Step 1 of 1: S-methyl-5'-thioadenosine phosphorylase (EC 2.4.2.28). Genes: mtnP (BXY66_0992, A0A4R1NMI5)
  S-methyl-5'-thioadenosine + phosphate = 5-(methylsulfanyl)-alpha-D-ribose 1-phosphate + adenine [RHEA:11852]
